Organism: Acer truncatum
Source: MapMan bin assignment (PLAZA 5.0)

Genes assigned to this bin (2):
- Atru.chr5.204
- Atru.chr9.1395

MapMan bin: Protein biosynthesis > organelle machinery > translation elongation > elongation factor (EF-G)
Identifier: 17.7.4.3
Parent bin: Protein biosynthesis > organelle machinery > translation elongation
